# Glutathione metabolism - Thermococcus argininiproducens
KEGG pathway thei00480
Organism: Thermococcus argininiproducens (Prokaryotes > Archaea > Methanobacteriota > Thermococcus)
Genes are placed on KEGG's reference pathway by orthology. The organism may not use every step.
Class: Metabolism > Metabolism of other amino acids

[Reactions]
  5-Oxoproline => L-Glutamate. ATP + 5-Oxoproline + 2 H2O <=> ADP + Orthophosphate + L-Glutamate (R00251, EC 3.5.2.9). Catalysed by 5-oxoprolinase (ATP-hydrolysing) subunit A: K1720_06815.
  NADPH + Glutathione disulfide => NADP+ + Glutathione. 2 Glutathione + NADP+ <=> Glutathione disulfide + NADPH + H+ (R00115, EC 1.8.1.7). Catalysed by glutathione reductase (NADPH): K1720_04720.
  Putrescine => Spermidine. S-Adenosylmethioninamine + Putrescine <=> 5'-Methylthioadenosine + Spermidine (R01920, EC 2.5.1.16). Catalysed by spermidine synthase: speE (K1720_07390).
  Cadaverine => Aminopropylcadaverine. S-Adenosylmethioninamine + Cadaverine <=> 5'-Methylthioadenosine + Aminopropylcadaverine (R08359, EC 2.5.1.16). Catalysed by spermidine synthase: speE.
